Organism: Francisella frigiditurris. Proteins placed by automatic annotation (unreviewed entries).

Sub-pathway: 5-phospho-alpha-D-ribose 1-diphosphate from D-ribose 5-phosphate (route I)
Step 1 of 1: ribose-phosphate diphosphokinase (EC 2.7.6.1). Genes: prs (KX01_1458, A0A1J0KRL6)
  D-ribose 5-phosphate + ATP = 5-phospho-alpha-D-ribose 1-diphosphate + AMP + H(+) [RHEA:15609]

Not placed at a step:
Member: phosphopentomutase (EC 5.4.2.7). Genes: deoB (KX01_629, A0A1J0KTM8)
  2-deoxy-alpha-D-ribose 1-phosphate = 2-deoxy-D-ribose 5-phosphate [RHEA:27658]
  alpha-D-ribose 1-phosphate = D-ribose 5-phosphate [RHEA:18793]

Pathway: 5-phospho-alpha-D-ribose 1-diphosphate biosynthesis (metabolic intermediate biosynthesis) in Francisella frigiditurris.
